702969.3 (emmamglass/ProbioticsAndWomensHealth): Lysine degradation
Organism: Corynebacterium gottingense
3 reactions and 4 genes.
The model file names no subsystems; reactions are grouped by the subsystem or pathway that their identifiers have in BiGG, VMH, KEGG or MetaCyc, so a group may be only a fragment of its pathway.
The model names genes by KEGG entries, such as aaq:AOC05_16100. These are probably homologs, not this organism's own genes.

1. L-Pipecolate:NAD+ 2-oxidoreductase, EC 1.5.1.1, 1.5.1.21
   L-Pipecolate + NAD <-> delta1-Piperideine-2-carboxylate + NADH + H+  (cytosol)
   Genes: aaq:AOC05_16100

2. L-Pipecolate:NADP+ 2-oxidoreductase, EC 1.5.1.1, 1.5.1.21
   NADP + L-Pipecolate <-> NADPH + H+ + delta1-Piperideine-2-carboxylate  (cytosol)
   Genes: aaq:AOC05_16100

3. glutarate-semialdehyde:NAD+ oxidoreductase, EC 1.2.1.20
   5-Oxopentanoate + H2O + NAD <-> Glutarate + NADH + 2 H+  (cytosol)
   Genes: cii:CIMIT_03170 or cii:CIMIT_08630 or cii:CIMIT_07525

Genes: aaq:AOC05_16100, cii:CIMIT_03170, cii:CIMIT_08630, cii:CIMIT_07525